Isoleucine, leucine, valine biosynthesis in Neochlamydia S13

Genome GCF_000648235.2 (Chlamydiota); 1 of 11 orthologous groups present.

- AspB, Alanine aminotransferase (COG0436; EC 2.6.1.2): TY21_RS02000 (WP_042244019.1, 394 aa)
  L-alanine + 2-oxoglutarate = pyruvate + L-glutamate
Not found in this genome: IlvA (COG1171), IlvB (COG0028), IlvH (COG0440), IlvC (COG0059), IlvD (COG0129), LeuA (COG0119), LeuC (COG0065), LeuD (COG0066), IlvE (COG0115), TyrB (COG1448)
